UDP-alpha-D-glucuronate biosynthesis in Pectobacterium parmentieri

Class: Nucleotide-sugar biosynthesis. Proteins placed by automatic annotation (unreviewed entries).

Sub-pathway: UDP-alpha-D-glucuronate from UDP-alpha-D-glucose
Step 1 of 1: UDP-glucose 6-dehydrogenase (EC 1.1.1.22). Genes: W5S_1255 (A0A0H3I5X0)
  UDP-alpha-D-glucose + 2 NAD(+) + H2O = UDP-alpha-D-glucuronate + 2 NADH + 3 H(+) [RHEA:23596]
